# THOC2
Organism: Homo sapiens

Predicted complexes listed under this subunit:
- THOC6, THOC2 [hu.MAP]
- ZC3H11A, THOC2, SPEN [hu.MAP3]
- NAP1L1, THOC5, THOC7, THOC6, THOC2 [Compleat, NetworkBlast]
- RRP9, IPO13, VIM, UTRN, THOC5, UBE3C, THOC7, THOC6, UBR7, THOC2, ZCRB1, ZC3H15, USP13, THOC1, THOC3, XPO4, ZKSCAN5 [Havugimana2012]